DIBOA-glucoside biosynthesis

Organism: Brassica rapa FPsc
Source: Brapa_fpscCyc enzyme list, placed on PMN pathways by enzyme name (computationally predicted pathway/genome database)

Reaction steps:
1. (1S,2R)-1-C-(indol-3-yl)glycerol 3-phosphate => indole + D-glyceraldehyde 3-phosphate (EC 4.1.2.8; RXN0-2381)
   enzyme: indoleglycerol phosphate aldolase, encoded by Brara.D00907, Brara.K00111, Brara.D01183, Brara.I01070, Brara.I00171, Brara.I03721, Brara.H02704, Brara.G01438, Brara.H02705, Brara.J00944
2. indole + dioxygen + a reduced [NADPH-hemoprotein reductase] => indolin-2-one + an oxidized [NADPH-hemoprotein reductase] + H2O (EC 1.14.14.153; RXN-6681)
   no enzyme is linked to this step in the database
3. indolin-2-one + dioxygen + a reduced [NADPH-hemoprotein reductase] => 3-hydroxyindolin-2-one + an oxidized [NADPH-hemoprotein reductase] + H2O (EC 1.14.14.157; RXN-6682)
   no enzyme is linked to this step in the database
4. 3-hydroxyindolin-2-one + dioxygen + a reduced [NADPH-hemoprotein reductase] => HBOA + an oxidized [NADPH-hemoprotein reductase] + H2O (EC 1.14.14.109; RXN-6683)
   no enzyme is linked to this step in the database
5. HBOA + dioxygen + a reduced [NADPH-hemoprotein reductase] => DIBOA + an oxidized [NADPH-hemoprotein reductase] + H2O + H+ (EC 1.14.14.110; RXN-6684)
   no enzyme is linked to this step in the database
6. UDP-α-D-glucose + DIBOA => DIBOA-β-D-glucoside + UDP (EC 2.4.1.202; RXN-7021)
   no enzyme is linked to this step in the database

Genes (10): Brara.D00907, Brara.K00111, Brara.D01183, Brara.I01070, Brara.I00171, Brara.I03721, Brara.H02704, Brara.G01438, Brara.H02705, Brara.J00944

Identifier: PWY-6949
Synonyms: DIBOA biosynthesis; DIBOA-Glc biosynthesis
Pathway class: Phytoalexin Biosynthesis
Linked pathways: DIMBOA-glucoside biosynthesis
Expected taxonomic range: Magnoliopsida
Expected taxonomic range: Magnoliopsida
References: PMID 11556781, 10385992, 12620350, 9235894, 18192444, 19577780, 10804466, 12239364

Summary (from the reference record of this pathway):
General Background Benzoxazinoids were identified in the early 1960s as secondary metabolites of the grasses (including the major agricultural crops maize (Zea mays), wheat (Triticum aestivum), and rye (Secale cereale)) that function as natural pesticides and exhibit allelopathic properties [PMID 10804466]. Benzoxazinoids are synthesized in two subfamilies of the Poaceae and sporadically in single species of the dicots [PMID 19577780]. They play an important role in defense against pests such as insects, pathogenic fungi and bacteria. The most common benzoxazinoids are DIBOA and DIMBOA. Since the aglycone benzoxazinoids are autotoxic, they are stored in glucosylated forms that have reduced chemical reactivity [PMID 10804466]. The glucosides are stored in the vacuoles [PMID 12239364]. This allows the plants to store the toxic compounds in anticipation of pathogen attacks, prompting the suggestion to name these compounds "phytoanticipins". About This Pathway The synthesis of benzoxazinoids starts with the cleavage of indole-3-glycerol phosphate (an intermediate in tryptophan biosynthesis) to form indole. Indole is a volatile compound and can be used, in conjunction with several terpenoids, to form cocktails of volatile products that are used in parasitic defense [PMID 11556781]. However, indole can be directed to the pathway described here, where is it converted into benzoxazinoids by a series of cytochrome P450-dependent monooxygenases. In successive reactions catalyzed by Bx2, Bx3, Bx4 and Bx5 four oxygen atoms are introduced into the indole moiety, producing DIBOA, whichis glucosylated by the enzymes Bx8 and Bx9, forming DIBOA-β-D-glucoside. DIBOA is the main benzoxazinoid in barley. Some plants, like maize, continue by modifying DIBOA-β-D-glucoside into DIMBOA-β-D-glucoside. This is described in pathway DIMBOA-glucoside biosynthesis.
